A KEGG organism pathway
Organism: Alicyclobacillus acidocaldarius subsp. acidocaldarius DSM 446 (Prokaryotes > Bacteria > Bacilli > Alicyclobacillus)
Genes are placed on KEGG's reference pathway by orthology. The organism may not use every step.

## Reaction sequence 1 (genes listed for only part of it)
Step 1: D-Fructose 6-phosphate <=> D-Mannose 6-phosphate. D-Mannose 6-phosphate <=> D-Fructose 6-phosphate (R00772, EC 5.3.1.8). Catalysed by mannose-6-phosphate isomerase: Aaci_2149.
Step 2: D-Mannose 6-phosphate <=> D-Mannose 1-phosphate. Reaction R01818. No gene is listed for this step.
Step 3: D-Mannose 1-phosphate => GDP-mannose. GTP + D-Mannose 1-phosphate <=> Diphosphate + GDP-mannose (R00885, EC 2.7.7.13). Catalysed by mannose-1-phosphate guanylyltransferase: Aaci_0347.

## Further reactions
* D-Fructose => D-Fructose 6-phosphate. ATP + D-Fructose <=> ADP + D-Fructose 6-phosphate (R00760, EC 2.7.1.4). Catalysed by fructokinase: Aaci_2234.
* D-Fructose 6-phosphate => D-Fructose 1,6-bisphosphate. ATP + D-Fructose 6-phosphate <=> ADP + D-Fructose 1,6-bisphosphate (R00756, EC 2.7.1.11). Catalysed by 6-phosphofructokinase 1: Aaci_2135.
* D-Fructose 1,6-bisphosphate => D-Fructose 6-phosphate. D-Fructose 1,6-bisphosphate + H2O <=> D-Fructose 6-phosphate + Orthophosphate (R00762, EC 3.1.3.11). Catalysed by fructose-1,6-bisphosphatase II: Aaci_1609.
* D-Fructose 1,6-bisphosphate <=> D-Glyceraldehyde 3-phosphate. D-Fructose 1,6-bisphosphate <=> Glycerone phosphate + D-Glyceraldehyde 3-phosphate (R01068, EC 4.1.2.13). Catalysed by fructose-bisphosphate aldolase, class I: Aaci_2134.
* D-Glyceraldehyde 3-phosphate <=> Glycerone phosphate (R01015, EC 5.3.1.1). Catalysed by triosephosphate isomerase (TIM): Aaci_0742.
* D-Fructose 1-phosphate <=> Glycerone phosphate + D-Glyceraldehyde (R02568, EC 4.1.2.13). Catalysed by fructose-bisphosphate aldolase, class I: Aaci_2134.
* D-Fructose 1-phosphate => D-Fructose 1,6-bisphosphate. ATP + D-Fructose 1-phosphate <=> ADP + D-Fructose 1,6-bisphosphate (R13203, EC 2.7.1.56). Catalysed by 1-phosphofructokinase: Aaci_0891.
* D-Fructose => D-Fructose 1-phosphate. Protein N(pi)-phospho-L-histidine + D-Fructose <=> Protein histidine + D-Fructose 1-phosphate (R03232, EC 2.7.1.202). Catalysed by fructose PTS system EIIA component: Aaci_0889; fructose PTS system EIIBC or EIIC component: Aaci_0892.
* L-Rhamnose <=> L-Rhamnulose (R02437, EC 5.3.1.14). Catalysed by L-rhamnose isomerase / sugar isomerase: Aaci_0706.
* L-Rhamnulose => L-Rhamnulose 1-phosphate. ATP + L-Rhamnulose <=> ADP + L-Rhamnulose 1-phosphate (R03014, EC 2.7.1.5). Catalysed by rhamnulokinase: Aaci_0704.
* D-Sorbitol <=> D-Fructose. D-Sorbitol + NAD+ <=> D-Fructose + NADH + H+ (R00875, EC 1.1.1.14). Catalysed by L-iditol 2-dehydrogenase: Aaci_2330, Aaci_2517.
* alpha-D-Glucose <=> D-Fructose (R00878, EC 5.3.1.5). Catalysed by xylose isomerase: Aaci_2180.
* D-Mannitol 1-phosphate <=> D-Fructose 6-phosphate. D-Mannitol 1-phosphate + NAD+ <=> D-Fructose 6-phosphate + NADH + H+ (R00758, EC 1.1.1.17). Catalysed by mannitol-1-phosphate 5-dehydrogenase: Aaci_0223.
* Mannitol => D-Mannitol 1-phosphate. Protein N(pi)-phospho-L-histidine + Mannitol <=> Protein histidine + D-Mannitol 1-phosphate (R02704, EC 2.7.1.197). Catalysed by mannitol PTS system EIIA component: Aaci_0222; mannitol PTS system EIICBA or EIICB component: Aaci_0220.

The pathway described above: Fructose and mannose metabolism - Alicyclobacillus acidocaldarius subsp. acidocaldarius DSM 446
KEGG pathway aac00051
Class: Metabolism > Carbohydrate metabolism
